L-methionine biosynthesis via de novo pathway in Rodentibacter genomosp. 1

Class: Amino-acid biosynthesis. Proteins placed by automatic annotation (unreviewed entries).

Sub-pathway: L-homoserine from L-aspartate
Step 1 of 3: aspartate kinase (EC 2.7.2.4). Genes: BKK54_06160 (A0A1V3J6W5)
  L-aspartate + ATP = 4-phospho-L-aspartate + ADP [RHEA:23776]
Step 1 of 3: aspartate kinase (EC 2.7.2.4); homoserine dehydrogenase (EC 1.1.1.3). Genes: BKK54_00050 (A0A1V3J9C3)
  L-aspartate + ATP = 4-phospho-L-aspartate + ADP [RHEA:23776]
  L-homoserine + NAD(+) = L-aspartate 4-semialdehyde + NADH + H(+) [RHEA:15757]
  L-homoserine + NADP(+) = L-aspartate 4-semialdehyde + NADPH + H(+) [RHEA:15761]
Step 2 of 3: aspartate-semialdehyde dehydrogenase (EC 1.2.1.11). Genes: asd (BKK54_08325, A0A1V3J3W8)
  L-aspartate 4-semialdehyde + phosphate + NADP(+) = 4-phospho-L-aspartate + NADPH + H(+) [RHEA:24284]

Sub-pathway: L-methionine from L-homocysteine (MetE route)
Step 1 of 1: 5-methyltetrahydropteroyltriglutamate--homocysteine S-methyltransferase (EC 2.1.1.14). Genes: metE (BKK54_01320, A0A1V3JA62)
  5-methyltetrahydropteroyltri-L-glutamate + L-homocysteine = tetrahydropteroyltri-L-glutamate + L-methionine [RHEA:21196]

Sub-pathway: L-methionine from L-homocysteine (MetH route)
Step 1 of 1: methionine synthase (EC 2.1.1.13). Genes: BKK54_10865 (A0A1V3J129)
  (6S)-5-methyl-5,6,7,8-tetrahydrofolate + L-homocysteine = (6S)-5,6,7,8-tetrahydrofolate + L-methionine [RHEA:11172]

Sub-pathway: O-acetyl-L-homoserine from L-homoserine
Step 1 of 1: homoserine O-acetyltransferase (EC 2.3.1.31). Genes: metXA (BKK54_06170, A0A1V3J6G3)
  L-homoserine + acetyl-CoA = O-acetyl-L-homoserine + CoA [RHEA:13701]
